Peroxisome - Leptospira kobayashii
KEGG pathway lkb04146
Organism: Leptospira kobayashii (Prokaryotes > Bacteria > Spirochaetota > Leptospira)
Genes are placed on KEGG's reference pathway by orthology. The organism may not use every step.
Class: Cellular Processes > Transport and catabolism

Peroxisomes are essential organelles that play a key role in redox signalling and lipid homeostasis. They contribute to many crucial metabolic processes such as fatty acid oxidation, biosynthesis of ether lipids and free radical detoxification. The biogenesis of peroxisomes starts with the early peroxins PEX3, PEX16 and PEX19 and proceeds via several steps. The import of membrane proteins into peroxisomes needs PEX19 for recognition, targeting and insertion via docking at PEX3. Matrix proteins in the cytosol are recognized by peroxisomal targeting signals (PTS) and transported to the docking complex at the peroxisomal membrane. Peroxisomes' deficiencies lead to severe and often fatal inherited peroxisomal disorders (PD). PDs are usually classified in two groups. The first group is disorders of peroxisome biogenesis which include Zellweger syndrome, and the second group is single peroxisomal enzyme deficiencies.

## Genes
* faa1_1 (LPTSP3_g02940): long-chain-fatty-acid--CoA ligase [K01897; EC 6.2.1.3]
* faa1_2 (LPTSP3_g05270): long-chain-fatty-acid--CoA ligase [K01897; EC 6.2.1.3]
* faa1_3 (LPTSP3_g08880): long-chain-fatty-acid--CoA ligase [K01897; EC 6.2.1.3]
* fadD_1 (LPTSP3_g10610): long-chain-fatty-acid--CoA ligase [K01897; EC 6.2.1.3]
* fadD_2 (LPTSP3_g16310): long-chain-fatty-acid--CoA ligase [K01897; EC 6.2.1.3]
* faa1_4 (LPTSP3_g18730): long-chain-fatty-acid--CoA ligase [K01897; EC 6.2.1.3]
* LPTSP3_g37010: oxidoreductase [K00803; EC 2.5.1.26]
* icd (LPTSP3_g05660): isocitrate dehydrogenase [NADP] [K00031; EC 1.1.1.42]
* LPTSP3_g20180: hydroxymethylglutaryl-CoA lyase [K01640; EC 4.1.3.4]
* katE (LPTSP3_g21520): catalase [K03781; EC 1.11.1.6]
* sodB (LPTSP3_g00270): superoxide dismutase [K04564; EC 1.15.1.1]
